Organism: Posidoniimonas polymericola. Proteins placed by automatic annotation (unreviewed entries).

Member: aldose 1-epimerase (EC 5.1.3.3). Genes: mro (Pla123a_24010, A0A5C5YPZ1)
  alpha-D-glucose = beta-D-glucose [RHEA:10264]

Pathway: hexose metabolism (carbohydrate metabolism) in Posidoniimonas polymericola.
